Nitrotoluene degradation - Sphingomonas aerolata
KEGG pathway saer00633
Organism: Sphingomonas aerolata (Prokaryotes > Bacteria > Alphaproteobacteria > Sphingomonas)
Projected from a reference pathway through KEGG orthologs, so not all of it need apply to this organism.
Class: Metabolism > Xenobiotics biodegradation and metabolism

[Reactions]
* Trinitrotoluene => 4-Hydroxylamino-2,6-dinitrotoluene. Trinitrotoluene + 2 NADPH + 2 H+ <=> 4-Hydroxylamino-2,6-dinitrotoluene + 2 NADP+ + H2O (R08014, EC 1.-.-.-). Catalysed by N-ethylmaleimide reductase: NEF64_09565.
* Trinitrotoluene => 4-Hydroxylamino-2,6-dinitrotoluene. Trinitrotoluene + 2 NADH + 2 H+ <=> 4-Hydroxylamino-2,6-dinitrotoluene + 2 NAD+ + H2O (R08017, EC 1.-.-.-). Catalysed by N-ethylmaleimide reductase: NEF64_09565.
* Trinitrotoluene => 2-Hydroxylamino-4,6-dinitrotoluene. Trinitrotoluene + 2 NADH + 2 H+ <=> 2-Hydroxylamino-4,6-dinitrotoluene + 2 NAD+ + H2O (R08042, EC 1.-.-.-). Catalysed by N-ethylmaleimide reductase: NEF64_09565.
